Organism: Rattus norvegicus (translated from human by orthology)

Regulation collected from pathway and interaction resources:
A0A1W2Q6B2 acts on [this gene product] [SPIKE; PMID 11470784, 12118377]
Atf3 (Cyclic AMP-dependent transcription factor ATF-3) activates [this gene product] [SPIKE; PMID 15961508]
Fos (Protein c-Fos) activates [this gene product] [SPIKE; PMID 15961508]
Jun (Transcription factor Jun) activates [this gene product] [SPIKE; PMID 15961508]
Signalling regulators without a cited paper, each acts on [this gene product]: A0A0G2K8Y1 [PhosphoPoint]
Signalling regulators without a cited paper, each activates [this gene product]: Creb1, Pth [Wang]
Signalling regulators without a cited paper, each inhibits [this gene product]: Nr3c1 [Wang]
Creb1 (Cyclic AMP-responsive element-binding protein 1) induces transcription of [this gene product] [ExTRI, NTNU.Curated, RegNetwork, TFactS, TRED, TRRUST, DoRothEA confidence A; PMID 10341006, 11014230, 11518798, 15637148, 21986493]
D3ZGG0 represses transcription of [this gene product] [DoRothEA-A, ExTRI, HTRI, HTRIdb, NTNU.Curated, TRRUST, DoRothEA confidence A; PMID 2480596, 9605924, 9709914]
Nr5a1 (Steroidogenic factor 1) induces transcription of [this gene product] [ExTRI, NTNU.Curated; PMID 12193378, 12920232, 14596681]
A6JTC6 induces transcription of [this gene product] [ExTRI, NTNU.Curated, SIGNOR; PMID 10931853, 19444006]
A6KCI3 induces transcription of [this gene product] [ExTRI, NTNU.Curated, RegNetwork, TRED, TRRUST, DoRothEA confidence A; PMID 10341006, 11014230]
B0BMU5 represses transcription of [this gene product] [ExTRI, NTNU.Curated; PMID 22446105, 9328347]
Ets2 induces transcription of [this gene product] [ExTRI, NTNU.Curated, RegNetwork, TRED, TRRUST, DoRothEA confidence A; PMID 15637148, 22446105]
Jun (Transcription factor Jun) represses transcription of [this gene product] [ExTRI, NTNU.Curated, RegNetwork, TRED, DoRothEA confidence D; PMID 11518798, 19131506]
Lhx2 induces transcription of [this gene product] [GOA, Pavlidis2021, SIGNOR; PMID 18565323, 7513049]
Pou1f1 (Pituitary-specific positive transcription factor 1) induces transcription of [this gene product] [GEREDB, TRRUST, DoRothEA confidence D; PMID 11081207, 15817838]
Tfap2a induces transcription of [this gene product] [NTNU.Curated, RegNetwork, TRED, TRRUST, DoRothEA confidence A; PMID 10648798, 11014230]
Thra (Thyroid hormone receptor alpha) represses transcription of [this gene product] [DoRothEA-A, ExTRI, GEREDB, HTRI, HTRIdb, NTNU.Curated, TRRUST, DoRothEA confidence A; PMID 20352046, 9709914]
A0A0G2JSI8 represses transcription of [this gene product] [ExTRI, NTNU.Curated; PMID 11518798]
A0A1W2Q6B2 induces transcription of [this gene product] [ExTRI, NTNU.Curated, TFe, DoRothEA confidence A; PMID 17667940]
A6HI86 induces transcription of [this gene product] [TRRUST, DoRothEA confidence D; PMID 22446105]
A6ILF7 represses transcription of [this gene product] [SIGNOR, TRRUST, DoRothEA confidence D; PMID 15983365]
A6KMK2 represses transcription of [this gene product] [ExTRI, NTNU.Curated; PMID 12063185]
Atf2 (Cyclic AMP-dependent transcription factor ATF-2) induces transcription of [this gene product] [ExTRI, NTNU.Curated, RegNetwork, TRED, DoRothEA confidence D; PMID 11518798]
D4A0S1 induces transcription of [this gene product] [ExTRI, GEREDB, NTNU.Curated; PMID 16840539]
Gata2 (Endothelial transcription factor GATA-2) induces transcription of [this gene product] [ExTRI, NTNU.Curated; PMID 21533184]
Ncor1 represses transcription of [this gene product] [ExTRI, NTNU.Curated; PMID 19196836]
Nfatc4 (Nuclear factor of activated T-cells, cytoplasmic 4) induces transcription of [this gene product] [ExTRI, NTNU.Curated; PMID 21986493]
Nr3c1 induces transcription of [this gene product] [ExTRI, GEREDB, NTNU.Curated; PMID 18403486]
Prop1 induces transcription of [this gene product] [ExTRI, GEREDB, NTNU.Curated; PMID 17032749]
Tfap2c induces transcription of [this gene product] [ExTRI, NTNU.Curated; PMID 10648798]
Transcription factors without a cited paper, each induces transcription of [this gene product]: Elk1 [KEGG-MEDICUS]; Ets1, Sp1 [TFactS]
Binding partners, no direction known: [this gene product] [HINT, HPRD, NetPath; PMID 11222739, 12374801, 15662415, 20181794, 3398850]; Fshb [HINT, HPRD, IntAct, Lit-BM-17, NetPath, SPIKE; PMID 10563789, 11222739, 15662415, 22802634, 24692546, 36720854, 17145710]; Lhb [DIP, HINT, HPRD, SPIKE, Wang; PMID 7922031, 10373373, 31467278, 34552239, 8202136, 10563789, 11266609, 172504, 2536708, 2611225, 2708337, 9578495, 16189514]; Ptn [HPRD, SPIKE; PMID 16169070, 16713569]; Tshb [HINT, HPRD, NetPath; PMID 35940204, 35940205, 3839756, 5002675, 20181794, 3398850]

Target: Cga
Identifier: P11962
Protein name: Glycoprotein hormones alpha chain